# Sulfur relay system - Endosymbiont 'TC1' of Trimyema compressum
KEGG pathway ett04122
Organism: Endosymbiont 'TC1' of Trimyema compressum (Prokaryotes > Bacteria > other Bacillota > unclassified Bacillota)
Projected from a reference pathway through KEGG orthologs, so not all of it need apply to this organism.
Only part of this genome's gene assignments is listed here.
Class: Genetic Information Processing > Folding, sorting and degradation

Genes
  AZF37_01880: hypothetical protein [K00566; EC 2.8.1.13]
  moaC (AZF37_01960): cyclic pyranopterin monophosphate synthase accessory protein [K03637; EC 4.6.1.17]
  AZF37_01955: cyclic pyranopterin phosphate synthase MoaA [K03639; EC 4.1.99.22]
  AZF37_04425: cysteine desulfurase NifS [K04487; EC 2.8.1.7]
